MapMan bin: Protein biosynthesis > ribosome biogenesis > large ribosomal subunit (LSU) > LSU proteome > component RPL13
Species: Aegilops tauschii
Database: MapMan bin assignment (PLAZA 5.0)
Identifier: 17.1.2.1.13
Parent bin: Protein biosynthesis > ribosome biogenesis > large ribosomal subunit (LSU) > LSU proteome

Genes assigned to this bin (2):
- AET7Gv20741500
- AET6Gv20121800
